LPS lipid A biosynthesis in Nocardiopsis alborubida

Class: Bacterial outer membrane biogenesis. Proteins placed by automatic annotation (unreviewed entries).

Member: glucosamine-1-phosphate N-acetyltransferase (EC 2.3.1.157); UDP-N-acetylglucosamine diphosphorylase (EC 2.7.7.23). Genes: glmU (HGB44_21880, A0A7X6RS50)
  alpha-D-glucosamine 1-phosphate + acetyl-CoA = N-acetyl-alpha-D-glucosamine 1-phosphate + CoA + H(+) [RHEA:13725]
  N-acetyl-alpha-D-glucosamine 1-phosphate + UTP + H(+) = UDP-N-acetyl-alpha-D-glucosamine + diphosphate [RHEA:13509]
